Pathway: Propanoate metabolism - Anopheles maculipalpis
KEGG pathway amap00640
Organism: Anopheles maculipalpis (Eukaryotes > Animals > Insects > Diptera)
Genes are placed on KEGG's reference pathway by orthology. The organism may not use every step.
Only part of this genome's gene assignments is listed here.
Class: Metabolism > Carbohydrate metabolism

Malonate semialdehyde pathway, propanoyl-CoA => acetyl-CoA (module M00013, complete in this genome):
(1) Propanoyl-CoA <=> Propenoyl-CoA. Electron-transferring flavoprotein + Propanoyl-CoA <=> Reduced electron-transferring flavoprotein + Propenoyl-CoA (R04432, EC 1.3.8.1). Catalysed by butyryl-CoA dehydrogenase: Arc42 (126558347), 126564788. Alternatively: Propanoyl-CoA + Oxygen <=> Propenoyl-CoA + Hydrogen peroxide (R12356, EC 1.3.3.6). Catalysed by acyl-CoA oxidase: 126555988, 126556504, Acox3 (126564136), 126564226, 126567954.
(2) Propenoyl-CoA <=> 3-Hydroxypropionyl-CoA. 3-Hydroxypropionyl-CoA <=> Propenoyl-CoA + H2O (R03045, EC 4.2.1.17). Catalysed by enoyl-CoA hydratase: Echs1 (126556240); enoyl-CoA hydratase / long-chain 3-hydroxyacyl-CoA dehydrogenase: Mtpalpha (126564157).
(3) 3-Hydroxypropionyl-CoA => 3-Hydroxypropanoate. 3-Hydroxypropanoate + CoA <=> 3-Hydroxypropionyl-CoA + H2O (R03158, EC 3.1.2.4). Catalysed by 3-hydroxyisobutyryl-CoA hydrolase: Hibch (126558268).
(4) 3-Hydroxypropanoate <=> 3-Oxopropanoate. 3-Hydroxypropanoate + NAD+ <=> 3-Oxopropanoate + NADH + H+ (R01608, EC 1.1.1.59). Catalysed by 3-hydroxyisobutyrate/3-hydroxypropionate dehydrogenase: 126562588.
(5) 3-Oxopropanoate => Acetyl-CoA. 3-Oxopropanoate + CoA + NAD+ <=> Acetyl-CoA + CO2 + NADH + H+ (R00705, EC 1.2.1.18, 1.2.1.27). Catalysed by malonate-semialdehyde dehydrogenase (acetylating) / methylmalonate-semialdehyde dehydrogenase: 126557736. Alternatively: 3-Oxopropanoate + CoA + NADP+ <=> Acetyl-CoA + CO2 + NADPH + H+ (R00706, EC 1.2.1.18). Catalysed by malonate-semialdehyde dehydrogenase (acetylating) / methylmalonate-semialdehyde dehydrogenase: 126557736.

Further reactions:
  Propanoyl-CoA <=> Propionyladenylate. Propionyladenylate + CoA <=> AMP + Propanoyl-CoA (R00926, EC 6.2.1.1, 6.2.1.17). Catalysed by acetyl-CoA synthetase: AcCoAS (126561803); propionyl-CoA synthetase: 126557332.
  Propionyladenylate <=> Propanoate. ATP + Propanoate <=> Diphosphate + Propionyladenylate (R01354, EC 6.2.1.1, 6.2.1.17). Catalysed by acetyl-CoA synthetase: AcCoAS; propionyl-CoA synthetase: 126557332.
  Thiamin diphosphate + 2-Oxobutanoate => 2-(alpha-Hydroxypropyl)thiamine diphosphate. 2-Oxobutanoate + Thiamin diphosphate <=> 2-(alpha-Hydroxypropyl)thiamine diphosphate + CO2 (R10996, EC 1.2.4.4). Catalysed by 2-oxoisovalerate dehydrogenase E1 component subunit alpha: BckdhA (126560128); 2-oxoisovalerate dehydrogenase E1 component subunit beta: BckdhB (126562492).
  2-(alpha-Hydroxypropyl)thiamine diphosphate + Enzyme N6-(lipoyl)lysine <=> Enzyme N6-(S-propyldihydrolipoyl)lysine + Thiamin diphosphate (R10997, EC 1.2.4.4). Catalysed by 2-oxoisovalerate dehydrogenase E1 component subunit alpha: BckdhA; 2-oxoisovalerate dehydrogenase E1 component subunit beta: BckdhB.
  Enzyme N6-(S-propyldihydrolipoyl)lysine => Enzyme N6-(dihydrolipoyl)lysine + Propanoyl-CoA. Propanoyl-CoA + Enzyme N6-(dihydrolipoyl)lysine <=> CoA + Enzyme N6-(S-propyldihydrolipoyl)lysine (R10998, EC 2.3.1.168). Catalysed by 2-oxoisovalerate dehydrogenase E2 component (dihydrolipoyl transacylase): Dbct (126557616).
  Enzyme N6-(dihydrolipoyl)lysine => Enzyme N6-(lipoyl)lysine. Enzyme N6-(dihydrolipoyl)lysine + NAD+ <=> Enzyme N6-(lipoyl)lysine + NADH + H+ (R07618, EC 1.8.1.4). Catalysed by dihydrolipoyl dehydrogenase: 126568145.
  beta-Alanine <=> 3-Oxopropanoate. beta-Alanine + 2-Oxoglutarate <=> 3-Oxopropanoate + L-Glutamate (R00908, EC 2.6.1.19). Catalysed by 4-aminobutyrate aminotransferase / (S)-3-amino-2-methylpropionate transaminase: Gabat (126562113).
  Acetyl-CoA => Malonyl-CoA. ATP + Acetyl-CoA + HCO3- <=> ADP + Orthophosphate + Malonyl-CoA (R00742, EC 6.4.1.2). Catalysed by acetyl-CoA carboxylase / biotin carboxylase 1: ACC (126561260).
  (S)-Methylmalonate semialdehyde => Propanoyl-CoA. (S)-Methylmalonate semialdehyde + CoA + NAD+ <=> Propanoyl-CoA + CO2 + NADH + H+ (R00935, EC 1.2.1.27). Catalysed by malonate-semialdehyde dehydrogenase (acetylating) / methylmalonate-semialdehyde dehydrogenase: 126557736.
  Succinate <=> Succinyl-CoA. GTP + Succinate + CoA <=> GDP + Orthophosphate + Succinyl-CoA (R00432, EC 6.2.1.4). Catalysed by succinyl-CoA synthetase alpha subunit: 126558536; succinyl-CoA synthetase beta subunit: ScsbetaG (126558126), ScsbetaA (126562259).
  2-Hydroxybutanoic acid <=> 2-Oxobutanoate. 2-Hydroxybutanoic acid + NAD+ <=> 2-Oxobutanoate + NADH + H+ (R01000, EC 1.1.1.27). Catalysed by L-lactate dehydrogenase: 126562572.

Modules complete in this genome:
  Malonate semialdehyde pathway, propanoyl-CoA => acetyl-CoA (M00013)
